Tetrahydrofolate biosynthesis in Alicyclobacillus vulcanalis

Class: Cofactor biosynthesis. Proteins placed by automatic annotation (unreviewed entries).

Sub-pathway: 2-amino-4-hydroxy-6-hydroxymethyl-7,8-dihydropteridine diphosphate from 7,8-dihydroneopterin triphosphate
Step 3 of 4: dihydroneopterin aldolase (EC 4.1.2.25). Genes: SAMN05421799_104112 (A0A1N7LZX3)
  7,8-dihydroneopterin = 6-hydroxymethyl-7,8-dihydropterin + glycolaldehyde [RHEA:10540]
Step 4 of 4: 2-amino-4-hydroxy-6-hydroxymethyldihydropteridine diphosphokinase (EC 2.7.6.3). Genes: SAMN05421799_105203 (A0A1N7MJS2)
  6-hydroxymethyl-7,8-dihydropterin + ATP = (7,8-dihydropterin-6-yl)methyl diphosphate + AMP + H(+) [RHEA:11412]

Sub-pathway: 7,8-dihydrofolate from 2-amino-4-hydroxy-6-hydroxymethyl-7,8-dihydropteridine diphosphate and 4-aminobenzoate
Step 1 of 2: dihydropteroate synthase (EC 2.5.1.15). Genes: SAMN05421799_105202 (A0A1N7MJC4)
  (7,8-dihydropterin-6-yl)methyl diphosphate + 4-aminobenzoate = 7,8-dihydropteroate + diphosphate [RHEA:19949]
